Organism: Lactuca sativa
Source: MapMan bin assignment (PLAZA 5.0)

Genes assigned to this bin (39):
Lsat_1_v5_gn_0_12501 Lsat_1_v5_gn_0_12601 Lsat_1_v5_gn_0_5800 Lsat_1_v5_gn_1_55900 Lsat_1_v5_gn_2_117661 Lsat_1_v5_gn_3_120961 Lsat_1_v5_gn_3_13041 Lsat_1_v5_gn_3_19700 Lsat_1_v5_gn_3_48880 Lsat_1_v5_gn_3_48980 Lsat_1_v5_gn_4_116980 Lsat_1_v5_gn_4_65261 Lsat_1_v5_gn_5_156100 Lsat_1_v5_gn_5_26901 Lsat_1_v5_gn_5_87660 Lsat_1_v5_gn_5_87741 Lsat_1_v5_gn_6_101180 Lsat_1_v5_gn_6_16560 Lsat_1_v5_gn_6_16600 Lsat_1_v5_gn_6_32480 Lsat_1_v5_gn_6_32800 Lsat_1_v5_gn_6_90880 Lsat_1_v5_gn_8_1141 Lsat_1_v5_gn_8_114940 Lsat_1_v5_gn_8_144680
Lsat_1_v5_gn_8_145720 Lsat_1_v5_gn_8_15820 Lsat_1_v5_gn_8_15940 Lsat_1_v5_gn_8_15960 Lsat_1_v5_gn_8_159641 Lsat_1_v5_gn_8_159661 Lsat_1_v5_gn_8_16060 Lsat_1_v5_gn_8_16261 Lsat_1_v5_gn_8_80421 Lsat_1_v5_gn_9_116601 Lsat_1_v5_gn_9_27380 Lsat_1_v5_gn_9_79241 Lsat_1_v5_gn_9_79401 Lsat_1_v5_gn_9_79421

MapMan bin: Solute transport > carrier-mediated transport > DMT superfamily > solute transporter (UmamiT)
Identifier: 24.2.1.5
Parent bin: Solute transport > carrier-mediated transport > DMT superfamily
